Asymmetric localization of PCP proteins

Organism: Mus musculus
Source: Reactome R-MMU-4608870

Inferred computationally, by protein orthology, from the curated human pathway; names of forms and residue numbers follow that pathway's proteins.

Parent pathway: PCP/CE pathway

References, PMID: 16687519, 17230199, 16495441, 12724779, 19379695

Steps, following the curated links (steps without a link are placed after those that make their inputs):

Step 1. SMURF1/2 are recruited to the DVL2:PARD6A complex
Reaction: SMURF [cytosol] + PARD6A:pp-DVL2 [cytosol] => PARD6A:pp-DVL2:SMURF [plasma membrane]
Where:
  SMURF = any of Smurf2, SMURF1
  PARD6A:pp-DVL2 = complex of PARD6A, phospho-Dvl2
  phospho-Dvl2: with 2 x phosphorylated residue
  PARD6A:pp-DVL2:SMURF = complex of SMURF, PARD6A:pp-DVL2
References, PMID: 9674432, 19379695
Leads to: step 2

Step 2. SMURF1/2 ubiquitinates PRICKLE1
Reaction: ubiquitin + Prickle1 => Prickle1 {ubiquitinylated lysine}
Compartment: cytosol
Catalysed by: PARD6A:pp-DVL2:SMURF [plasma membrane], ubiquitin protein ligase activity (active unit: SMURF) (EC 2.3.2.-)
Where:
  ubiquitin = any of Ubiquitin (Uba52), Ubiquitin (Ubb 1), Ubiquitin (Pps27a) (Rps27a), Rps27a(77-152), Ubiquitin (Ubc 1), Ubiquitin (Ubc 2), Ubiquitin (Ubc 3), Ubiquitin related 1 (Ubc r1), Ubiquitin (Ubc 4), Ubiquitin (Ubc 5), Ubiquitin (Ubc 6), Ubiquitin (Ubc 7), Ubiquitin (Ubc 8)
References, PMID: 15937478, 19379695
Leads to: step 3

Step 3. PRICKLE1 is degraded by the proteasome
Inputs: Prickle1 {ubiquitinylated lysine}
Compartment: cytosol
Catalysed by: 26S proteasome, endopeptidase activity
Where:
  26S proteasome = complex of 19S regulatory particle, 20S core particle
  19S regulatory particle = complex of 19S RP base, 19S RP lid
  19S RP base = complex of Adrm1, PSMC2:PSMC1:PSMD2, Psmd1, Psmc4:Psmc5, PSMC3:PSMC6
  PSMC2:PSMC1:PSMD2 = complex of Psmd2, PSMC2:PSMC1
  PSMC2:PSMC1 = complex of Psmc1, PSMC2
  Psmc4:Psmc5 = complex of Psmc4, Psmc5
  PSMC3:PSMC6 = complex of PSMC3, Psmc6
  19S RP lid = complex of PSMD8, 19S RP lid particle 2
  19S RP lid particle 2 = complex of 19S RP Lid Module 1, 19S RP lid particle 3
  19S RP Lid Module 1 = complex of PSMD7:PSMD12:PSMD13:PSMD14, Psmd11
  PSMD7:PSMD12:PSMD13:PSMD14 = complex of Psmd14, Psmd12, Psmd13, PSMD7
  19S RP lid particle 3 = complex of PSMD3, Ghost homologue of SEM1, Psmd6
  20S core particle = complex of 2 20S CP outer ring, 2 20S CP inner ring
  20S CP outer ring = complex of Psma3, Psma2, Psma1, Psma6, Psma4, Psma5, PSMA7
  20S CP inner ring = complex of PSMB1, Psmb4, PSMB5, Psmb7, PSMB6, Psmb2, Psmb3
References, PMID: 19379695

Step 4. WNT5A binding to FZD promotes PRICKLE1 degradation
Reaction: N4GlycoAsn-PalmS WNT5A(36-380) [extracellular region] + WNT5A-binding FZDs [plasma membrane] => WNT5A:FZD [plasma membrane]
Where:
  N4GlycoAsn-PalmS WNT5A(36-380): with N4-glycosyl-L-asparagine, O-palmitoleyl-L-serine at 244
  WNT5A-binding FZDs = any of FZD5, FZD1, FZD2, Fzd3, Fzd4, FZD7, FZD8
  WNT5A:FZD = complex of N4GlycoAsn-PalmS WNT5A(36-380), WNT5A-binding FZDs
References, PMID: 19379695
Follows, from another pathway: secretion of WNT ligands (in WNT ligand biogenesis and trafficking)

Participating genes (48): Adrm1, Dvl2, Fzd1, Fzd2, Fzd3, Fzd4, Fzd5, Fzd7, Fzd8, Pard6a, Prickle1, Psma1, Psma2, Psma3, Psma4, Psma5, Psma6, Psma7, Psmb1, Psmb2, Psmb3, Psmb4, Psmb5, Psmb6, Psmb7, Psmc1, Psmc2, Psmc3, Psmc4, Psmc5, Psmc6, Psmd1, Psmd11, Psmd12, Psmd13, Psmd14, Psmd2, Psmd3, Psmd6, Psmd7, Psmd8, Rps27a, Smurf1, Smurf2, Uba52, Ubb, Ubc, Wnt5a